# Bacterial chemotaxis - Geomonas diazotrophica
KEGG pathway gnt02030
Organism: Geomonas diazotrophica (Prokaryotes > Bacteria > Thermodesulfobacteriota > Geomonas)
The steps and any description are KEGG's general ones. This genome's genes are matched to them by orthology.
Class: Cellular Processes > Cell motility

Chemotaxis is the process by which cells sense chemical gradients in their environment and then move towards more favorable conditions. In chemotaxis, events at the receptors control autophosphorylation of the CheA histidine kinase, and the phosphohistidine is the substrate for the response regulator CheY, which catalyzes the transfer of the phosphoryl group to a conserved aspartate. The resulting CheY-P can interact with the switch mechanism in the motor. This interaction causes a change in behavior, such as in direction or speed of rotation of flagella.

Interactions and regulation (reference wiring, genes placed by orthology):
* KP003_02030 [cheA] group (KP003_02030 [cheA], KP003_02615 [cheA], KP003_05530 [cheA], KP003_08550 [cheA], KP003_10315 [cheA], KP003_11730 [cheA], KP003_13680 [cheA], KP003_14880 [cheA], KP003_18955 [cheA]) activates KP003_00610 [cheY] group (KP003_00610 [cheY], KP003_02035 [cheY], KP003_02610 [cheY], KP003_02665 [cheY], KP003_05555 [cheY], KP003_09595 [cheY], KP003_09640 [cheY], KP003_10325 [cheY], KP003_11735 [cheY], KP003_13685 [cheY], KP003_13690 [cheY], KP003_14105 [cheY], KP003_18405 [cheY], KP003_19870 [cheY]), cheB group (cheB, KP003_02655 [cheB], KP003_11715 [cheB], KP003_13650 [cheB], KP003_14905 [cheB], KP003_18970 [cheB], KP003_20960 [cheBR]) and KP003_02490 [cheV] by phosphorylation.
* cheB group activates and inhibits KP003_01195 [mcp] group (KP003_01195 [mcp], KP003_02045 [mcp], KP003_02315 [mcp], KP003_03210 [mcp], KP003_03825 [mcp], KP003_04370 [mcp], KP003_04565 [mcp], KP003_04575 [mcp], KP003_05500 [mcp], KP003_05520 [mcp], KP003_06015 [mcp], KP003_06030 [mcp], KP003_06075 [mcp], KP003_08290 [mcp], KP003_08755 [mcp], KP003_09635 [mcp], KP003_10705 [mcp], KP003_10895 [mcp], KP003_12645 [mcp], KP003_12730 [mcp], KP003_13615 [mcp], KP003_13855 [mcp], KP003_14890 [mcp], KP003_16095 [mcp], KP003_17410 [mcp], KP003_17425 [mcp], KP003_19780 [mcp], KP003_20870 [mcp], KP003_20895 [mcp], KP003_20965 [mcp]) by demethylation.
* KP003_01195 [mcp] group activates the complex of KP003_02040 [cheW] group (KP003_02040 [cheW], KP003_02625 [cheW], KP003_02635 [cheW], KP003_04570 [cheW], KP003_04580 [cheW], KP003_08560 [cheW], KP003_08570 [cheW], KP003_09545 [cheW], KP003_10305 [cheW], KP003_13675 [cheW], KP003_14885 [cheW], KP003_18950 [cheW]) + KP003_02030 [cheA] group.
* KP003_00610 [cheY] group acts indirectly on the complex of fliN + fliM + fliG.
* KP003_00610 [cheY] group dissociates from KP003_02025 [cheC].
* KP003_02025 [cheC] binds KP003_11720 [cheD]/KP003_12685 [cheD]/KP003_14900 [cheD].
* KP003_11720 [cheD]/KP003_12685 [cheD]/KP003_14900 [cheD] activates KP003_01195 [mcp] group.
* The complex of fliN + fliM + fliG acts indirectly on the complex of KP003_17915 [motA] + KP003_17910 [motB].
* KP003_02050 [cheR] group (KP003_02050 [cheR], KP003_02650 [cheR], KP003_05510 [cheR], KP003_05900 [cheR], KP003_08565 [cheR], KP003_10300 [cheR], KP003_11725 [cheR], KP003_13655 [cheR], KP003_13665 [cheR], KP003_14895 [cheR], KP003_18960 [cheR], KP003_20960 [cheBR]) activates and inhibits KP003_01195 [mcp] group by methylation.
* KP003_03920 [cheX]/KP003_18400 [cheX]/KP003_20920 [cheX] inhibits KP003_00610 [cheY] group by dephosphorylation.
* fliN inhibits KP003_00610 [cheY] group by dephosphorylation.

Genes:
* KP003_01195: methyl-accepting chemotaxis protein [K03406]
* KP003_02045: methyl-accepting chemotaxis protein [K03406]
* KP003_02315: HAMP domain-containing protein [K03406]
* KP003_03210: methyl-accepting chemotaxis protein [K03406]
* KP003_03825: MCP four helix bundle domain-containing protein [K03406]
* KP003_04370: methyl-accepting chemotaxis protein [K03406]
* KP003_04565: MCP four helix bundle domain-containing protein [K03406]
* KP003_04575: MCP four helix bundle domain-containing protein [K03406]
* KP003_05500: methyl-accepting chemotaxis protein [K03406]
* KP003_05520: MCP four helix bundle domain-containing protein [K03406]
* KP003_06015: methyl-accepting chemotaxis protein [K03406]
* KP003_06030: cache domain-containing protein [K03406]
* KP003_06075: MCP four helix bundle domain-containing protein [K03406]
* KP003_08290: methyl-accepting chemotaxis protein [K03406]
* KP003_08755: MCP four helix bundle domain-containing protein [K03406]
* KP003_09635: methyl-accepting chemotaxis protein [K03406]
* KP003_10705: methyl-accepting chemotaxis protein [K03406]
* KP003_10895: chemotaxis protein [K03406]
* KP003_12645: methyl-accepting chemotaxis protein [K03406]
* KP003_12730: methyl-accepting chemotaxis protein [K03406]
* KP003_13615: methyl-accepting chemotaxis protein [K03406]
* KP003_13855: cache domain-containing protein [K03406]
* KP003_14890: cache domain-containing protein [K03406]
* KP003_16095: methyl-accepting chemotaxis protein [K03406]
* KP003_17410: methyl-accepting chemotaxis protein [K03406]
* KP003_17425: methyl-accepting chemotaxis protein [K03406]
* KP003_19780: bacteriohemerythrin [K03406]
* KP003_20870: methyl-accepting chemotaxis protein [K03406]
* KP003_20895: HAMP domain-containing protein [K03406]
* KP003_20965: MCP four helix bundle domain-containing protein [K03406]
* KP003_02030: chemotaxis protein CheA [K03407; EC 2.7.13.3]
* KP003_02615: chemotaxis protein CheA [K03407; EC 2.7.13.3]
* KP003_05530: chemotaxis protein CheA [K03407; EC 2.7.13.3]
* KP003_08550: response regulator [K03407; EC 2.7.13.3]
* KP003_10315: hybrid sensor histidine kinase/response regulator [K03407; EC 2.7.13.3]
* KP003_11730: chemotaxis protein CheA [K03407; EC 2.7.13.3]
* KP003_13680: chemotaxis protein CheA [K03407; EC 2.7.13.3]
* KP003_14880: chemotaxis protein CheW [K03407; EC 2.7.13.3]
* KP003_18955: chemotaxis protein CheA [K03407; EC 2.7.13.3]
* KP003_02040: chemotaxis protein CheW [K03408]
* KP003_02625: chemotaxis protein CheW [K03408]
* KP003_02635: chemotaxis protein CheW [K03408]
* KP003_04570: chemotaxis protein CheW [K03408]
* KP003_04580: chemotaxis protein CheW [K03408]
* KP003_08560: chemotaxis protein CheW [K03408]
* KP003_08570: chemotaxis protein CheW [K03408]
* KP003_09545: chemotaxis protein CheW [K03408]
* KP003_10305: chemotaxis protein CheW [K03408]
* KP003_13675: chemotaxis protein CheW [K03408]
* KP003_14885: chemotaxis protein CheW [K03408]
* KP003_18950: chemotaxis protein CheW [K03408]
* KP003_00610: response regulator [K03413]
* KP003_02035: response regulator [K03413]
* KP003_02610: response regulator [K03413]
* KP003_02665: response regulator [K03413]
* KP003_05555: response regulator [K03413]
* KP003_09595: response regulator [K03413]
* KP003_09640: response regulator [K03413]
* KP003_10325: response regulator [K03413]
* KP003_11735: response regulator [K03413]
* KP003_13685: response regulator [K03413]
* KP003_13690: response regulator [K03413]
* KP003_14105: response regulator [K03413]
* KP003_18405: response regulator [K03413]
* KP003_19870: response regulator [K03413]
* KP003_02025: chemotaxis protein CheC [K03410]
* KP003_03920: chemotaxis protein CheX [K03409]
* KP003_18400: chemotaxis protein CheX [K03409]
* KP003_20920: chemotaxis protein CheX [K03409]
* KP003_02655: chemotaxis response regulator protein-glutamate methylesterase [K03412; EC 3.1.1.61, 3.5.1.44]
* cheB (KP003_08545): chemotaxis-specific protein-glutamate methyltransferase CheB [K03412; EC 3.1.1.61, 3.5.1.44]
* cheB (KP003_10320): chemotaxis-specific protein-glutamate methyltransferase CheB [K03412; EC 3.1.1.61, 3.5.1.44]
* KP003_11715: chemotaxis response regulator protein-glutamate methylesterase [K03412; EC 3.1.1.61, 3.5.1.44]
* KP003_13650: chemotaxis response regulator protein-glutamate methylesterase [K03412; EC 3.1.1.61, 3.5.1.44]
* KP003_14905: chemotaxis response regulator protein-glutamate methylesterase [K03412; EC 3.1.1.61, 3.5.1.44]
* KP003_18970: chemotaxis response regulator protein-glutamate methylesterase [K03412; EC 3.1.1.61, 3.5.1.44]
* KP003_20960: PAS domain-containing protein [K13924; EC 2.1.1.80, 3.1.1.61]
* KP003_02490: chemotaxis protein [K03415]
* KP003_11720: chemotaxis protein CheD [K03411; EC 3.5.1.44]
* KP003_12685: chemotaxis protein CheD [K03411; EC 3.5.1.44]
* KP003_14900: histidine kinase [K03411; EC 3.5.1.44]
* KP003_02050: protein-glutamate O-methyltransferase CheR [K00575; EC 2.1.1.80]
* KP003_02650: protein-glutamate O-methyltransferase CheR [K00575; EC 2.1.1.80]
* KP003_05510: chemotaxis protein CheR [K00575; EC 2.1.1.80]
* KP003_05900: methyltransferase domain-containing protein [K00575; EC 2.1.1.80]
* KP003_08565: tetratricopeptide repeat protein [K00575; EC 2.1.1.80]
* KP003_10300: tetratricopeptide repeat protein [K00575; EC 2.1.1.80]
* KP003_11725: protein-glutamate O-methyltransferase [K00575; EC 2.1.1.80]
* KP003_13655: protein-glutamate O-methyltransferase CheR [K00575; EC 2.1.1.80]
* KP003_13665: protein-glutamate O-methyltransferase CheR [K00575; EC 2.1.1.80]
* KP003_14895: methyltransferase domain-containing protein [K00575; EC 2.1.1.80]
* KP003_18960: protein-glutamate O-methyltransferase CheR [K00575; EC 2.1.1.80]
* fliG (KP003_18365): flagellar motor switch protein FliG [K02410]
* fliM (KP003_18315): flagellar motor switch protein FliM [K02416]
* fliN (KP003_18310): flagellar motor switch protein FliN [K02417]
* KP003_17915: flagellar motor protein [K02556]
* KP003_17910: OmpA family protein [K02557]
